S-adenosyl-L-methionine biosynthesis in Luteitalea pratensis

Class: Amino-acid biosynthesis. Proteins placed by automatic annotation (unreviewed entries).

Other members. Genes: metK (LuPra_04595, A0A143PRV5)
